L-kynurenine degradation in Streptomyces griseoruber

Class: Amino-acid degradation. Proteins placed by automatic annotation (unreviewed entries).

Sub-pathway: L-alanine and anthranilate from L-kynurenine
Step 1 of 1: kynureninase (EC 3.7.1.3). Genes: kynU (AQJ64_29330, A0A117R9Y2)
  L-kynurenine + H2O = anthranilate + L-alanine + H(+) [RHEA:16813]
  3-hydroxy-L-kynurenine + H2O = 3-hydroxyanthranilate + L-alanine + H(+) [RHEA:25143]
